Type III secretion system in Marinagarivorans cellulosilyticus GE09

Genome GCF_021655555.1 (Gammaproteobacteria); 6 of 37 orthologous groups present.

- FlgN, Flagellar biosynthesis/type III secretory pathway chaperone FlgN (COG3418): MARGE09_RS18015 (WP_236984350.1, 165 aa)
- MltE, Lytic murein transglycosylase or regulatory protein (may contain LysM/invasin domain), includes type III secretion system proteins IagB/IpgF/YsaH (COG0741): MARGE09_RS11325 (WP_236981996.1, 528 aa), MARGE09_RS13640 (WP_236982724.1, 666 aa), MARGE09_RS21100 (WP_236985153.1, 227 aa)
- SctL, Flagellar biosynthesis/Type III secretion system stator protein FliH/YscL/OrgB/HrpE, SctL family (COG1317): MARGE09_RS17920 (WP_236984317.1, 392 aa)
- SctN, Flagellar biosynthesis/Type III secretion system ATPase FliI/YscN/InvC/EscN, SctN family (COG1157): MARGE09_RS17915 (WP_236984315.1, 451 aa)
- SctQ, Flagellar biosynthesis/Type III secretion system protein FliN/YscQ/SpaO/HrcQ, SctQ family (COG1886): MARGE09_RS16390 (WP_236983714.1, 142 aa)
- YopM, Type III secretion system effector YopM, contains leucine-rich repeats (COG4886): MARGE09_RS05405 (WP_236986325.1, 3411 aa), MARGE09_RS07580 (WP_236986732.1, 881 aa), MARGE09_RS09545 (WP_236987103.1, 414 aa), MARGE09_RS16290 (WP_236983660.1, 222 aa), MARGE09_RS19305 (WP_236984777.1, 488 aa)
Not found in this genome: LcrH (COG6021), LcrQ (COG6030), SctA (COG6009), SctB (COG6010), SctD (COG6011), SctE (COG5613), SctF (COG6012), SctG (COG3126), SctI (COG6013), SctJ (COG4669), SctK (COG6014), SctO (COG6015), SctP (COG6016), SctR (COG4790), SctS (COG4794), SctT (COG4791), SctU (COG4792), SctV (COG4789), SctW (COG6017), SycN (COG6023), TyeA (COG6024), YlqH (COG2257), YopE (COG6025), YopH (COG5599), YopP (COG6026), YopR (COG6028), YopT (COG6029), YscB (COG6020), YscE (COG6019), YscG (COG6018), YscX (COG6022)
